Organism: Beta vulgaris
Source: MapMan bin assignment (PLAZA 5.0)

Genes assigned to this bin (3):
- EL10Ac3g05043
- EL10Ac3g05835
- EL10Ac7g16242

MapMan bin: Phytohormone action > abscisic acid > perception and signalling > receptor activities > plasma membrane-localized receptor (GTG)
Identifier: 11.1.2.1.4
Parent bin: Phytohormone action > abscisic acid > perception and signalling > receptor activities
